A KEGG organism pathway
Organism: Romboutsia hominis (Prokaryotes > Bacteria > Clostridia > Romboutsia)
Derived from the reference map by orthology, which does not show that the pathway is active here.
Only part of this genome's gene assignments is listed here.

## Reaction sequence 1 (genes listed for only part of it)
(1) L-Aspartate => 4-Phospho-L-aspartate. ATP + L-Aspartate <=> ADP + 4-Phospho-L-aspartate (R00480, EC 2.7.2.4). Catalysed by aspartate kinase: FRIFI_2007.
(2) 4-Phospho-L-aspartate => L-Aspartate 4-semialdehyde. L-Aspartate 4-semialdehyde + Orthophosphate + NADP+ <=> 4-Phospho-L-aspartate + NADPH + H+ (R02291, EC 1.2.1.11). Catalysed by aspartate-semialdehyde dehydrogenase: FRIFI_0169.
(3) L-Aspartate 4-semialdehyde => (2S,4S)-4-Hydroxy-2,3,4,5-tetrahydrodipicolinate. L-Aspartate 4-semialdehyde + Pyruvate <=> (2S,4S)-4-Hydroxy-2,3,4,5-tetrahydrodipicolinate + H2O (R10147, EC 4.3.3.7). Catalysed by 4-hydroxy-tetrahydrodipicolinate synthase: FRIFI_0168.
(4) (2S,4S)-4-Hydroxy-2,3,4,5-tetrahydrodipicolinate => 2,3,4,5-Tetrahydrodipicolinate. 2,3,4,5-Tetrahydrodipicolinate + NAD+ + H2O <=> (2S,4S)-4-Hydroxy-2,3,4,5-tetrahydrodipicolinate + NADH + H+ (R04198, EC 1.17.1.8). Catalysed by 4-hydroxy-tetrahydrodipicolinate reductase: FRIFI_0167. Alternatively: 2,3,4,5-Tetrahydrodipicolinate + NADP+ + H2O <=> (2S,4S)-4-Hydroxy-2,3,4,5-tetrahydrodipicolinate + NADPH + H+ (R04199, EC 1.17.1.8). Catalysed by 4-hydroxy-tetrahydrodipicolinate reductase: FRIFI_0167.
(5) 2,3,4,5-Tetrahydrodipicolinate => N-Acetyl-L-2-amino-6-oxopimelate. Reaction R04364.
(6) N-Acetyl-L-2-amino-6-oxopimelate => N6-Acetyl-LL-2,6-diaminoheptanedioate. Reaction R04467.
(7) N6-Acetyl-LL-2,6-diaminoheptanedioate <=> LL-2,6-Diaminoheptanedioate. N6-Acetyl-LL-2,6-diaminoheptanedioate + H2O <=> Acetate + LL-2,6-Diaminoheptanedioate (R02733, EC 3.5.1.47). Catalysed by N-acetyldiaminopimelate deacetylase: FRIFI_0175.
(8) LL-2,6-Diaminoheptanedioate <=> meso-2,6-Diaminoheptanedioate (R02735, EC 5.1.1.7). Catalysed by diaminopimelate epimerase: FRIFI_2224.
(9) meso-2,6-Diaminoheptanedioate => L-Lysine. Reaction R00451.

## Further reactions
2-Oxoadipate <=> L-2-Aminoadipate. L-2-Aminoadipate + 2-Oxoglutarate <=> 2-Oxoadipate + L-Glutamate (R01939, EC 2.6.1.39). Catalysed by 2-aminoadipate transaminase: FRIFI_2789.
2,3,4,5-Tetrahydrodipicolinate => N-Succinyl-2-L-amino-6-oxoheptanedioate. Succinyl-CoA + 2,3,4,5-Tetrahydrodipicolinate + H2O <=> CoA + N-Succinyl-2-L-amino-6-oxoheptanedioate (R04365, EC 2.3.1.117). Catalysed by 2,3,4,5-tetrahydropyridine-2,6-dicarboxylate N-succinyltransferase: FRIFI_0166.
UDP-N-acetylmuramoyl-L-alanyl-gamma-D-glutamyl-meso-2,6-diaminopimelate => UDP-N-acetylmuramoyl-L-alanyl-D-glutamyl-6-carboxy-L-lysyl-D-alanyl-D-alanine. ATP + UDP-N-acetylmuramoyl-L-alanyl-gamma-D-glutamyl-meso-2,6-diaminopimelate + D-Alanyl-D-alanine <=> ADP + Orthophosphate + UDP-N-acetylmuramoyl-L-alanyl-D-glutamyl-6-carboxy-L-lysyl-D-alanyl-D-alanine (R04617, EC 6.3.2.10). Catalysed by UDP-N-acetylmuramoyl-tripeptide--D-alanyl-D-alanine ligase: FRIFI_2278.

This pathway is Lysine biosynthesis - Romboutsia hominis.
KEGG pathway rhom00300
Class: Metabolism > Amino acid metabolism
